Murein Recycling in Piscirickettsia salmonis LF 89 ATCC VR 1361
Subsystem of EMBL GEMs Piscirickettsia salmonis LF 89 ATCC VR 1361, a genome-scale metabolic model of Piscirickettsia salmonis LF 89 ATCC VR 1361. It holds 31 reactions and 14 genes.
The model file names no subsystems; reactions are grouped by the subsystem or pathway that their identifiers have in BiGG, VMH, KEGG or MetaCyc, so a group may be only a fragment of its pathway.

1. L-alanyl-gamma-glutamate epimerase, EC 5.1.1.20
   L-alanine-D-glutamate <=> L-alanine-L-glutamate  (cytosol)

2. L-alanyl-gamma-L-glutamate peptidase, EC 3.4.13.18
   L-alanine-L-glutamate + H2O => L-Alanine + L-Glutamate  (cytosol)

3. Murein D,D-endopeptidase (murein3px4p) (periplasm)
   H2O + Two disacharide linked murein units, tripeptide crosslinked tetrapeptide (A2pm->D-ala) (middle of chain) => Two linked disacharide tetrapeptide and tripeptide murein units (uncrosslinked, middle of chain)  (periplasm)
   Genes: WP_017376124.1

4. Murein lytic transglycosylase (murein4p3p) (periplasm)
   Two linked disacharide tetrapeptide and tripeptide murein units (uncrosslinked, middle of chain) => N-Acetyl-D-glucosamine(anhydrous)N-Acetylmuramyl-tripeptide + N-Acetyl-D-glucosamine(anhydrous)N-Acetylmuramyl-tetrapeptide  (periplasm)
   Genes: WP_017376833.1 or WP_017376957.1 or WP_017377146.1

5. GlcNAc-anhMurNAc tripeptide transport in via proton symport (periplasm)
   N-Acetyl-D-glucosamine(anhydrous)N-Acetylmuramyl-tripeptide [periplasm] + H+ [periplasm] => N-Acetyl-D-glucosamine(anhydrous)N-Acetylmuramyl-tripeptide [cytosol] + H+ [cytosol]
   Genes: WP_017376068.1

6. N-Acetyl-D-glucosamine(anhydrous)N-Acetylmuramyl-tripeptide amidase
   N-Acetyl-D-glucosamine(anhydrous)N-Acetylmuramyl-tripeptide + H2O => L-alanine-D-glutamate-meso-2,6-diaminoheptanedioate + N-Acetyl-D-glucosamine(anhydrous)N-Acetylmuramic acid  (cytosol)
   Genes: WP_017378125.1

7. UDP-N-acetylmuramate:L-alanyl-gamma-D-glutamyl-meso-diaminopimelate ligase
   L-alanine-D-glutamate-meso-2,6-diaminoheptanedioate + ATP + UDP-N-acetylmuramate => ADP + H+ + Phosphate + UDP-N-acetylmuramoyl-L-alanyl-D-gamma-glutamyl-meso-2,6-diaminopimelate  (cytosol)
   Genes: WP_017376568.1

8. N-Acetyl-D-glucosamine(anhydrous)N-Acetylmuramyl beta -1,4-N-acetylglucosaminidase
   N-Acetyl-D-glucosamine(anhydrous)N-Acetylmuramic acid + H2O => N-Acetyl-D-glucosamine + 1,6-anhydrous-N-Acetylmuramate  (cytosol)
   Genes: WP_017377773.1

9. N-acetylglucosamine kinase, EC 2.7.1.59
   N-Acetyl-D-glucosamine + ATP => N-Acetyl-D-glucosamine 6-phosphate + ADP + H+  (cytosol)

10. 1,6-anhydrous-N-Acetylmuramate kinase
   1,6-anhydrous-N-Acetylmuramate + ATP + H2O => N-acetylmuramate 6-phosphate + ADP + H+  (cytosol)
   Genes: WP_017376586.1

11. N-Acetyl-D-glucosamine(anhydrous)N-Acetylmuramyl-tripeptide beta -1,4-N-acetylglucosaminidase
   N-Acetyl-D-glucosamine(anhydrous)N-Acetylmuramyl-tripeptide + H2O => N-Acetyl-D-glucosamine + 1,6-anhydrous-N-Acetylmuramyl-tripeptide  (cytosol)
   Genes: WP_017377773.1

12. Anhydrous-N-Acetylmuramyl-tripeptide amidase
   1,6-anhydrous-N-Acetylmuramyl-tripeptide + H2O => L-alanine-D-glutamate-meso-2,6-diaminoheptanedioate + 1,6-anhydrous-N-Acetylmuramate  (cytosol)
   Genes: WP_017378125.1

13. N-Acetyl-D-glucosamine(anhydrous)N-Acetylmuramyl-tetrapeptide amidase (periplasm)
   N-Acetyl-D-glucosamine(anhydrous)N-Acetylmuramyl-tetrapeptide + H2O => L-alanine-D-glutamate-meso-2,6-diaminoheptanedioate-D-alanine + N-Acetyl-D-glucosamine(anhydrous)N-Acetylmuramic acid  (periplasm)
   Genes: WP_017378218.1

14. Tetrapeptide (LalaDgluMdapDala) transport via ABC system (periplasm)
   ATP [cytosol] + H2O [cytosol] + L-alanine-D-glutamate-meso-2,6-diaminoheptanedioate-D-alanine [periplasm] => L-alanine-D-glutamate-meso-2,6-diaminoheptanedioate-D-alanine [cytosol] + ADP [cytosol] + H+ [cytosol] + Phosphate [cytosol]

15. Tetrapeptide L,D-carboxypeptidase
   L-alanine-D-glutamate-meso-2,6-diaminoheptanedioate-D-alanine + H2O => L-alanine-D-glutamate-meso-2,6-diaminoheptanedioate + D-Alanine  (cytosol)
   Genes: WP_081000000.1

16. UDP-N-acetylmuramate:L-alanyl-gamma-D-glutamyl-meso-diaminopimelate-D-alanine ligase
   L-alanine-D-glutamate-meso-2,6-diaminoheptanedioate-D-alanine + ATP + UDP-N-acetylmuramate => ADP + H+ + Phosphate + UDP-N-acetylmuramoyl-L-alanyl-D-gamma-glutamyl-meso-2,6-diaminopimelate-D-alanine  (cytosol)
   Genes: WP_017376568.1

17. UDP-N-acetylmuramoyl-L-alanyl-D-gamma-glutamyl-meso-2,6-diaminopimelate-D-alanine L,D-carboxypeptidase
   H2O + UDP-N-acetylmuramoyl-L-alanyl-D-gamma-glutamyl-meso-2,6-diaminopimelate-D-alanine => D-Alanine + UDP-N-acetylmuramoyl-L-alanyl-D-gamma-glutamyl-meso-2,6-diaminopimelate  (cytosol)
   Genes: WP_081000000.1

18. GlcNAc-anhMurNAc transport in via proton symport (periplasm)
   N-Acetyl-D-glucosamine(anhydrous)N-Acetylmuramic acid [periplasm] + H+ [periplasm] => N-Acetyl-D-glucosamine(anhydrous)N-Acetylmuramic acid [cytosol] + H+ [cytosol]
   Genes: WP_017376068.1

19. GlcNAc-anhMurNAc tetrapeptide transport in via proton symport (periplasm)
   N-Acetyl-D-glucosamine(anhydrous)N-Acetylmuramyl-tetrapeptide [periplasm] + H+ [periplasm] => N-Acetyl-D-glucosamine(anhydrous)N-Acetylmuramyl-tetrapeptide [cytosol] + H+ [cytosol]
   Genes: WP_017376068.1

20. N-Acetyl-D-glucosamine(anhydrous)N-Acetylmuramyl-tetrapeptide amidase
   N-Acetyl-D-glucosamine(anhydrous)N-Acetylmuramyl-tetrapeptide + H2O => L-alanine-D-glutamate-meso-2,6-diaminoheptanedioate-D-alanine + N-Acetyl-D-glucosamine(anhydrous)N-Acetylmuramic acid  (cytosol)
   Genes: WP_017378125.1

21. N-Acetyl-D-glucosamine(anhydrous)N-Acetylmuramyl-tetrapeptide L,D-carboxypeptidase
   N-Acetyl-D-glucosamine(anhydrous)N-Acetylmuramyl-tetrapeptide + H2O => D-Alanine + N-Acetyl-D-glucosamine(anhydrous)N-Acetylmuramyl-tripeptide  (cytosol)
   Genes: WP_081000000.1

22. N-Acetyl-D-glucosamine(anhydrous)N-Acetylmuramyl-tetrapeptide beta -1,4-N-acetylglucosaminidase
   N-Acetyl-D-glucosamine(anhydrous)N-Acetylmuramyl-tetrapeptide + H2O => N-Acetyl-D-glucosamine + 1,6-anhydrous-N-Acetylmuramyl-tetrapeptide  (cytosol)
   Genes: WP_017377773.1

23. Anhydrous-N-Acetylmuramyl-tetrapeptide amidase
   1,6-anhydrous-N-Acetylmuramyl-tetrapeptide + H2O => L-alanine-D-glutamate-meso-2,6-diaminoheptanedioate-D-alanine + 1,6-anhydrous-N-Acetylmuramate  (cytosol)
   Genes: WP_017378125.1

24. Anhydrous-N-Acetylmuramyl-tetrapeptide L,D-carboxypeptidase
   1,6-anhydrous-N-Acetylmuramyl-tetrapeptide + H2O => D-Alanine + 1,6-anhydrous-N-Acetylmuramyl-tripeptide  (cytosol)
   Genes: WP_081000000.1

25. Murein D,D-endopeptidase (murein5px4p) (periplasm)
   H2O + Two disacharide linked murein units, pentapeptide crosslinked tetrapeptide (A2pm->D-ala) (middle of chain) => Two linked disacharide pentapeptide and tetrapeptide murein units (uncrosslinked, middle of chain)  (periplasm)
   Genes: WP_017376124.1

26. Murein D,D-endopeptidase (murein4px4px4p) (periplasm)
   H2O + Three disacharide linked murein units (tetrapeptide crosslinked tetrapeptide (A2pm->D-ala) & tetrapeptide corsslinked tetrapeptide (A2pm->D-ala)) (middle of chain) => Three disacharide linked murein units (tetrapeptide crosslinked tetrapeptide (A2pm->D-ala), one uncrosslinked tetrapaptide) (middle of chain)  (periplasm)
   Genes: WP_017376124.1

27. Murein lytic transglycosylase (murein4px4p4p) (periplasm)
   Three disacharide linked murein units (tetrapeptide crosslinked tetrapeptide (A2pm->D-ala), one uncrosslinked tetrapaptide) (middle of chain) => N-Acetyl-D-glucosamine(anhydrous)N-Acetylmuramyl-tetrapeptide + Two disacharide linked murein units, tetrapeptide corsslinked tetrapeptide (A2pm->D-ala) (middle of chain)  (periplasm)
   Genes: WP_017376833.1 or WP_017376957.1 or WP_017377146.1

28. Murein D,D-endopeptidase (murein4px4p) (periplasm)
   H2O + Two disacharide linked murein units, tetrapeptide corsslinked tetrapeptide (A2pm->D-ala) (middle of chain) => Two linked disacharide tetrapeptide murein units (uncrosslinked, middle of chain)  (periplasm)
   Genes: WP_017376124.1

29. Murein lytic transglycosylase (murein4p4p) (periplasm)
   Two linked disacharide tetrapeptide murein units (uncrosslinked, middle of chain) => 2 N-Acetyl-D-glucosamine(anhydrous)N-Acetylmuramyl-tetrapeptide  (periplasm)
   Genes: WP_017376833.1 or WP_017376957.1 or WP_017377146.1

30. Murein L,D-endopeptidase (murein5px3p) (periplasm)
   H2O + Two disacharide linked murein units, pentapeptide corsslinked tripeptide (A2pm->A2pm) (middle of chain) => Two linked disacharide pentapeptide and tripeptide murein units (uncrosslinked, middle of chain)  (periplasm)
   Genes: WP_017376587.1 or WP_027242877.1 or WP_065653750.1

31. Murein lytic transglycosylase (murein3p3p) (periplasm)
   Two linked disacharide tripeptide murein units (uncrosslinked, middle of chain) => 2 N-Acetyl-D-glucosamine(anhydrous)N-Acetylmuramyl-tripeptide  (periplasm)
   Genes: WP_017376833.1 or WP_017376957.1 or WP_017377146.1

Genes: WP_081000000.1, WP_017378125.1, WP_017377773.1, WP_017376068.1, WP_017378218.1, WP_017376586.1, WP_017376124.1, WP_017376587.1, WP_027242877.1, WP_065653750.1, WP_017376833.1, WP_017376957.1, WP_017377146.1, WP_017376568.1